Citric Acid Cycle in Shewanella colwelliana ATCC 39565
Subsystem of EMBL GEMs Shewanella colwelliana ATCC 39565, a genome-scale metabolic model of Shewanella colwelliana ATCC 39565. It holds 10 reactions and 14 genes.
The model file names no subsystems; reactions are grouped by the subsystem or pathway that their identifiers have in BiGG, VMH, KEGG or MetaCyc, so a group may be only a fragment of its pathway.

1. Fumarase (FUM), EC 4.2.1.2
   Fumarate + H2O <=> L-Malate  (cytosol)
   Genes: WP_028761917.1

2. Malate dehydrogenase (MDH), EC 1.1.1.37
   L-Malate + NAD+ <=> H+ + NADH + Oxaloacetate  (cytosol)
   Genes: WP_028762393.1

3. Citrate synthase (CS), EC 2.3.3.3
   Acetyl-CoA + H2O + Oxaloacetate => Citrate + CoA + H+  (cytosol)
   Genes: AC55FV_RS12400

4. Aconitase (ACONT), EC 4.2.1.3
   Citrate <=> Isocitrate  (cytosol)
   Genes: WP_028764099.1

5. Aconitase (half-reaction B, Isocitrate hydro-lyase) (ACONTb), EC 4.2.1.3
   Cis-Aconitate + H2O <=> Isocitrate  (cytosol)
   Genes: WP_028764099.1

6. Isocitrate dehydrogenase (NADP) (ICDHyr), EC 1.1.1.42
   Isocitrate + NADP+ <=> 2-Oxoglutarate + CO2 + NADPH  (cytosol)
   Genes: WP_028764802.1

7. 2-Oxogluterate dehydrogenase (AKGDH), EC 2.3.1.61
   2-Oxoglutarate + CoA + NAD+ => CO2 + NADH + Succinyl-CoA  (cytosol)
   Genes: lpdA and WP_028764885.1 and WP_028764886.1

8. Succinyl-CoA synthetase (ADP-forming) (SUCOAS), EC 6.2.1.5
   ATP + CoA + Succinate <=> ADP + Phosphate + Succinyl-CoA  (cytosol)
   Genes: WP_028764887.1 and WP_028764888.1

9. Aconitase (half-reaction A, Citrate hydro-lyase) (ACONTa), EC 4.2.1.3
   Citrate <=> Cis-Aconitate + H2O  (cytosol)
   Genes: WP_028764099.1

10. Succinate dehydrogenase (SUCD1), EC 1.3.5.1
   FADH2 + Fumarate => FAD + Succinate  (cytosol)
   Genes: sdhD and WP_028764883.1 and WP_028764884.1 and WP_081730743.1